Carbon fixation in photosynthetic organisms - Teichococcus cervicalis
KEGG pathway rcv00710
Organism: Teichococcus cervicalis (Prokaryotes > Bacteria > Alphaproteobacteria > Roseomonas)
The steps and any description are KEGG's general ones. This genome's genes are matched to them by orthology.
Class: Metabolism > Energy metabolism

## CAM (Crassulacean acid metabolism), light (module M00169, complete in this genome)
1) (S)-Malate <=> Pyruvate + CO2. (S)-Malate + NADP+ <=> Pyruvate + CO2 + NADPH + H+ (R00216, EC 1.1.1.40). Catalysed by malate dehydrogenase (oxaloacetate-decarboxylating)(NADP+): PFY06_14560, PFY06_00045.
2) Pyruvate => Phosphoenolpyruvate. ATP + Pyruvate + Orthophosphate <=> AMP + Phosphoenolpyruvate + Diphosphate (R00206, EC 2.7.9.1). Catalysed by pyruvate, orthophosphate dikinase: ppdK (PFY06_03600).

## Reductive pentose phosphate cycle (Calvin cycle) (module M00165, partly present)
1) CO2 + D-Ribulose 1,5-bisphosphate => 3-Phospho-D-glycerate. Reaction R00024. No gene is listed for this step.
2) 3-Phospho-D-glycerate => 3-Phospho-D-glyceroyl phosphate. ATP + 3-Phospho-D-glycerate <=> ADP + 3-Phospho-D-glyceroyl phosphate (R01512, EC 2.7.2.3). Catalysed by phosphoglycerate kinase: PFY06_09385.
3) 3-Phospho-D-glyceroyl phosphate => D-Glyceraldehyde 3-phosphate. D-Glyceraldehyde 3-phosphate + Orthophosphate + NAD+ <=> 3-Phospho-D-glyceroyl phosphate + NADH + H+ (R01061, EC 1.2.1.12). Catalysed by glyceraldehyde 3-phosphate dehydrogenase (phosphorylating): gap (PFY06_09390).
4) D-Glyceraldehyde 3-phosphate <=> Glycerone phosphate (R01015, EC 5.3.1.1). Catalysed by triosephosphate isomerase (TIM): tpiA (PFY06_09120).
5) D-Glyceraldehyde 3-phosphate + Glycerone phosphate => D-Fructose 1,6-bisphosphate. D-Fructose 1,6-bisphosphate <=> Glycerone phosphate + D-Glyceraldehyde 3-phosphate (R01068, EC 4.1.2.13). Catalysed by fructose-bisphosphate aldolase, class I: PFY06_11820.
6) D-Fructose 1,6-bisphosphate => D-Fructose 6-phosphate. D-Fructose 1,6-bisphosphate + H2O <=> D-Fructose 6-phosphate + Orthophosphate (R00762, EC 3.1.3.11). Catalysed by fructose-1,6-bisphosphatase II / sedoheptulose-1,7-bisphosphatase: glpX (PFY06_07325).
7) D-Fructose 6-phosphate + D-Glyceraldehyde 3-phosphate <=> D-Erythrose 4-phosphate + D-Xylulose 5-phosphate (R01067, EC 2.2.1.1). Catalysed by transketolase: tkt (PFY06_09395).
8) D-Erythrose 4-phosphate + Glycerone phosphate => Sedoheptulose 1,7-bisphosphate. Sedoheptulose 1,7-bisphosphate <=> Glycerone phosphate + D-Erythrose 4-phosphate (R01829, EC 4.1.2.13). Catalysed by fructose-bisphosphate aldolase, class I: PFY06_11820.
9) From the product of step 7: D-Erythrose 4-phosphate + D-Fructose 6-phosphate => Sedoheptulose 7-phosphate + D-Glyceraldehyde 3-phosphate. Sedoheptulose 7-phosphate + D-Glyceraldehyde 3-phosphate <=> D-Erythrose 4-phosphate + D-Fructose 6-phosphate (R08575, EC 2.2.1.2). Catalysed by transaldolase: fsa (PFY06_05295).
10) From the product of step 8: Sedoheptulose 1,7-bisphosphate => Sedoheptulose 7-phosphate. Sedoheptulose 1,7-bisphosphate + H2O <=> Sedoheptulose 7-phosphate + Orthophosphate (R01845, EC 3.1.3.11, 3.1.3.37). Catalysed by fructose-1,6-bisphosphatase II / sedoheptulose-1,7-bisphosphatase: glpX.
11) Sedoheptulose 7-phosphate + D-Glyceraldehyde 3-phosphate <=> D-Ribose 5-phosphate + D-Xylulose 5-phosphate (R01641, EC 2.2.1.1). Catalysed by transketolase: tkt.
12) D-Ribose 5-phosphate <=> D-Ribulose 5-phosphate (R01056, EC 5.3.1.6). Catalysed by ribose 5-phosphate isomerase B: rpiB (PFY06_06985).
13) From the product of step 11: D-Xylulose 5-phosphate => D-Ribulose 5-phosphate. D-Ribulose 5-phosphate <=> D-Xylulose 5-phosphate (R01529, EC 5.1.3.1). Catalysed by ribulose-phosphate 3-epimerase: rpe (PFY06_01600).
14) D-Ribulose 5-phosphate => D-Ribulose 1,5-bisphosphate. Reaction R01523. No gene is listed for this step.

## Further reactions
* Oxaloacetate => (S)-Malate. (S)-Malate + NAD+ <=> Oxaloacetate + NADH + H+ (R00342, EC 1.1.1.37). Catalysed by malate dehydrogenase: mdh (PFY06_05225).
* Oxaloacetate => Phosphoenolpyruvate. ATP + Oxaloacetate <=> ADP + Phosphoenolpyruvate + CO2 (R00341, EC 4.1.1.49). Catalysed by phosphoenolpyruvate carboxykinase (ATP): PFY06_00415.

## Modules complete in this genome
* CAM (Crassulacean acid metabolism), light (M00169)
